L-lysine degradation via saccharopine pathway in Pigmentiphaga kullae

Class: Amino-acid degradation. Proteins placed by automatic annotation (unreviewed entries).

Sub-pathway: glutaryl-CoA from L-lysine
Step 6 of 6: dihydrolipoyllysine-residue succinyltransferase (EC 2.3.1.61). Genes: EV675_3777 (A0A4Q7NDV9)
  N(6)-[(R)-dihydrolipoyl]-L-lysyl-[protein] + succinyl-CoA = N(6)-[(R)-S(8)-succinyldihydrolipoyl]-L-lysyl-[protein] + CoA [RHEA:15213]
